Streptomyces alboniger ATCC 12461

Carbohydrate-active enzymes of this genome, by CAZy family (locus or protein name [GenBank protein]).
Taxonomy ID: 132473
Lineage: cellular organisms; Bacteria; Bacillati; Actinomycetota; Actinomycetes; Kitasatosporales; Streptomycetaceae; Streptomyces; Streptomyces aurantiacus group
Glycoside Hydrolases (GH) in 88 proteins; GlycosylTransferases (GT) in 70 proteins; Polysaccharide Lyases (PL) in 4 proteins; Carbohydrate Esterases (CE) in 9 proteins; Auxiliary Activitys (AA) in 2 proteins; Carbohydrate-Binding Modules (CBM) in 31 proteins

GH1
  CP975_11415 [QEV18033.1]
  CP975_12580 [QEV18226.1]
GH2
  CP975_28640 [QEV20989.1]
GH3
  CP975_23855 [QEV20157.1]
  CP975_30675 [QEV21325.1]
  CP975_31675 [QEV21498.1]
  CP975_12395 [QEV22284.1]
  CP975_10745 [QEV17922.1]
GH4
  CP975_30780 [QEV22653.1]
  CP975_12125 [QEV18154.1]
GH5
  CP975_31795 [QEV21517.1]
  CP975_00460 [QEV16189.1]
GH6
  CP975_24745 [QEV20316.1]
  CP975_12800 [QEV18261.1]
  CP975_08540 [QEV17547.1]
GH10+CBM13+GH62
  CP975_02970 [QEV16599.1]
GH13
  CP975_24940 (TreS) [QEV20350.1]
  CP975_24945 [QEV20351.1]
  CP975_28425 (TreY) [QEV20953.1]
  CP975_09845 [QEV17767.1]
  CP975_03545 [QEV16698.1]
GH15
  CP975_07370 [QEV17342.1]
  CP975_07705 [QEV17402.1]
GH16
  CP975_24900 [QEV22531.1]
  CP975_03690 [QEV16721.1]
GH18
  CP975_32180 [QEV21576.1]
  CP975_32120 [QEV22687.1]
  CP975_05265 [QEV16983.1]
  CP975_04620 [QEV16877.1]
GH18+CBM5
  CP975_05365 [QEV16997.1]
GH20
  CP975_21760 [QEV19784.1]
  CP975_13295 [QEV18340.1]
  CP975_12515 [QEV18214.1]
GH23
  CP975_16550 [QEV22383.1]
GH25
  CP975_24205 [QEV20220.1]
  CP975_25030 [QEV20363.1]
GH27+CBM51
  CP975_04115 [QEV16789.1]
GH31
  CP975_05025 [QEV16941.1]
GH31+CBM51
  CP975_06555 [QEV17208.1]
GH33
  CP975_30580 [QEV21310.1]
  CP975_09995 [QEV17794.1]
GH35
  CP975_08745 [QEV17579.1]
GH38
  CP975_31800 [QEV21518.1]
  CP975_28710 [QEV21000.1]
GH39
  CP975_06975 [QEV17274.1]
GH43
  CP975_30030 [QEV21218.1]
GH46
  CP975_29090 [QEV21066.1]
  CP975_08795 [QEV17589.1]
GH51
  CP975_30025 [QEV21217.1]
GH63
  CP975_11200 (fragment) [QEV22251.1]
GH64
  CP975_30970 [QEV21376.1]
GH74
  CP975_02965 [QEV16598.1]
GH77
  CP975_12080 (MalQ) [QEV18145.1]
GH84+CBM32
  CP975_12090 [QEV18147.1]
GH89
  CP975_29125 [QEV21072.1]
GH89+CBM108
  CP975_09785 [QEV17757.1]
GH101
  CP975_08750 [QEV17580.1]
GH109
  CP975_02355 [QEV16502.1]
GH114
  CP975_01430 [QEV22033.1]
GH154
  CP975_31335 [QEV21437.1]
GH176
  CP975_11195 [QEV17995.1]
  CP975_26845 [QEV20679.1]
GH178
  CP975_10385 [QEV17859.1]
GH184
  CP975_23290 [QEV20057.1]
GHnc
  CP975_18795 [QEV19276.1]
  CP975_22520 [QEV19921.1]
  CP975_23525 [QEV20101.1]
  CP975_07530 [QEV17368.1]
  CP975_10445 [QEV17870.1]
  CP975_08625 [QEV17561.1]
  CP975_01115 [QEV16291.1]
GHnc+CBM50
  CP975_31735 [QEV21507.1]
  CP975_07265 [QEV17322.1]
  CP975_07270 [QEV17323.1]
  CP975_14250 [QEV18495.1]
  CP975_14255 [QEV18496.1]
GT1
  CP975_28500 (MgT) [QEV20966.1]
  CP975_27320 [QEV20762.1]
  CP975_00280 [QEV22006.1]
  CP975_11470 [QEV18043.1]
  CP975_15810 [QEV18763.1]
  CP975_00345 [QEV16175.1]
  CP975_00255 [QEV16162.1]
GT2
  CP975_13520 [QEV22313.1]
  CP975_18320 [QEV19191.1]
  CP975_10910 [QEV22243.1]
  CP975_21845 [QEV19800.1]
  CP975_18695 [QEV19259.1]
  CP975_18945 [QEV19302.1]
  CP975_24735 [QEV20314.1]
  CP975_13510 [QEV22312.1]
  CP975_13555 [QEV18382.1]
  CP975_06955 [QEV17271.1]
  CP975_05225 [QEV16975.1]
  CP975_03285 [QEV16656.1]
  CP975_13545 [QEV18380.1]
  CP975_03960 [QEV16765.1]
  CP975_13620 [QEV18392.1]
  CP975_13895 [QEV18438.1]
  CP975_04495 [QEV16856.1]
  CP975_13505 [QEV18374.1]
  CP975_12790 [QEV18259.1]
GT4
  CP975_16195 (MshA) [QEV22377.1]
  CP975_31750 (GlgA) [QEV22674.1]
  CP975_25975 [QEV20529.1]
  CP975_18835 (fragment) [QEV19282.1]
  CP975_23510 [QEV20098.1]
  CP975_03320 [QEV22065.1]
  CP975_18810 [QEV19279.1]
  CP975_10840 [QEV17939.1]
  CP975_07380 [QEV17344.1]
  CP975_07235 [QEV17318.1]
  CP975_02885 [QEV16587.1]
  CP975_03360 [QEV16668.1]
  CP975_10135 [QEV17819.1]
  CP975_13500 [QEV18373.1]
  CP975_09380 [QEV17689.1]
  CP975_10395 [QEV17861.1]
  CP975_05725 [QEV17063.1]
GT20
  CP975_15850 [QEV18770.1]
GT28
  CP975_24775 [QEV20322.1]
  CP975_09110 (MurG) [QEV17643.1]
GT35
  CP975_24955 [QEV22534.1]
GT39
  CP975_14520 [QEV18542.1]
GT51
  CP975_19200 [QEV19340.1]
  CP975_22560 [QEV19927.1]
  CP975_34640 [QEV21964.1]
  CP975_17590 [QEV19058.1]
  CP975_14920 [QEV18613.1]
  CP975_12990 [QEV18290.1]
GT81
  CP975_15845 [QEV18769.1]
GT87
  CP975_15650 (fragment) [QEV22362.1]
  CP975_11650 [QEV18072.1]
  CP975_10465 [QEV17874.1]
GT119
  CP975_09115 (FtsW) [QEV17644.1]
  CP975_11790 (RodA) [QEV18097.1]
  CP975_17915 [QEV19117.1]
  CP975_24280 [QEV20234.1]
GT121
  CP975_18825 [QEV22416.1]
GTnc
  CP975_22035 [QEV19832.1]
  CP975_31220 [QEV22663.1]
  CP975_13550 [QEV18381.1]
  CP975_13830 [QEV18426.1]
  CP975_06960 [QEV17272.1]
  CP975_07205 [QEV17314.1]
PL3
  CP975_30015 (fragment) [QEV21215.1]
PL8
  CP975_28655 [QEV20991.1]
  CP975_31340 [QEV21438.1]
PL12
  CP975_03335 [QEV16663.1]
CE1
  CP975_02300 [QEV16492.1]
CE4
  CP975_31880 [QEV21532.1]
  CP975_28780 [QEV21013.1]
  CP975_28870 [QEV21030.1]
CE4+GT2
  CP975_13395 [QEV22309.1]
CE9
  CP975_15885 (NagA) [QEV18775.1]
CE14
  CP975_22255 (McA) [QEV19873.1]
  CP975_23225 (MshB) [QEV20046.1]
  CP975_01730 [QEV16394.1]
AA10
  CP975_12765 [QEV18255.1]
  CP975_07050 [QEV17287.1]
CBM2+GH18
  CP975_24550 [QEV22523.1]
CBM5+GH19
  CP975_31650 [QEV21493.1]
CBM6
  CP975_18155 [QEV19164.1]
CBM12
  CP975_24985 [QEV20356.1]
CBM13
  CP975_22585 [QEV19931.1]
  CP975_34760 [QEV21979.1]
  CP975_01095 [QEV16288.1]
CBM32+GH92+CBMnc
  CP975_27855 (fragment) [QEV20854.1]
CBM35
  CP975_15900 [QEV18778.1]
CBM42
  CP975_02975 [QEV16600.1]
CBM48+GH13
  CP975_28410 (TreZ) [QEV20951.1]
  CP975_24930 (GlgB) [QEV22533.1]
  CP975_28435 (GlgX) [QEV20955.1]
  CP975_24995 (GlgX) [QEV20358.1]
  CP975_03530 (GlgB) [QEV16696.1]
  CP975_03555 (GlgX) [QEV16699.1]
  CP975_09825 (PulA) [QEV17764.1]
CBM50
  CP975_02545 [QEV16536.1]
CBM50+GHnc
  CP975_32365 [QEV21598.1]